One subsystem of Roseitalea-porphyridii (paromita98/RECONSTRUCTION-OF-GENOME-SCALE-METABOLIC-MODEL), a genome-scale metabolic model of Roseitalea porphyridii: 5 reactions and 2 genes.

reaction | equation | compartment | EC | gene rule | PMID
Benzene-1,2,4-triol:oxygen 1,2-oxidoreductase (decyclizing) | O2 + Hydroxyquinol → 2 H+ + Maleylacetate | cytosol | 1.13.11.37 | NZ_CP036532_1_1235024_1234185 | -
3-oxoadipate:NAD+ oxidoreductase | H+ + NADH + Maleylacetate → NAD + 3-Oxoadipate | cytosol | 1.3.1.32 | NZ_CP036532_1_1242757_1241708 | -
3-oxoadipate:NADP+ oxidoreductase | H+ + NADPH + Maleylacetate → NADP + 3-Oxoadipate | cytosol | 1.3.1.32 | NZ_CP036532_1_1242757_1241708 | -
Benzene-1,2,4-triol:oxygen 1,2-oxidoreductase (decyclizing) | O2 + Hydroxyquinol → 2 H+ + 3-Hydroxy-cis,cis-muconate | cytosol | 1.13.11.37 | NZ_CP036532_1_1235024_1234185 | -
maleylacetate reductase | H+ + NADH + 5-Methylmaleylacetate → NAD + 2-Methyl-3-oxoadipate | cytosol | 1.3.1.32 | NZ_CP036532_1_1242757_1241708 | -

Subsystem: 4-nitrophenol degradation II